EMBL GEMs Sulfitobacter noctilucae NB 68: Purine and Pyrimidine Biosynthesis
Organism: Sulfitobacter noctilucae NB 68
20 reactions and 19 genes.
The model file names no subsystems; reactions are grouped by the subsystem or pathway that their identifiers have in BiGG, VMH, KEGG or MetaCyc, so a group may be only a fragment of its pathway.

reaction | equation | compartment | EC | gene rule | PMID
Adenylosuccinate synthase | L-Aspartate + GTP + IMP -> N6-(1,2-Dicarboxyethyl)-AMP + GDP + 2 H+ + Phosphate | cytosol | 6.3.4.4 | WP_025053502.1 | -
Adenylsuccinate lyase | N6-(1,2-Dicarboxyethyl)-AMP <-> AMP + Fumarate | cytosol | 4.3.2.2 | WP_025052572.1 | -
Adenylosuccinate lyase | (S)-2-[5-Amino-1-(5-phospho-D-ribosyl)imidazole-4-carboxamido]succinate <-> 5-Amino-1-(5-Phospho-D-ribosyl)imidazole-4-carboxamide + Fumarate | cytosol | 4.3.2.2 | WP_025052572.1 | -
Phosphoribosylaminoimidazolecarboxamide formyltransferase | 10-Formyltetrahydrofolate + 5-Amino-1-(5-Phospho-D-ribosyl)imidazole-4-carboxamide <-> 5-Formamido-1-(5-phospho-D-ribosyl)imidazole-4-carboxamide + 5,6,7,8-Tetrahydrofolate | cytosol | 2.1.2.3 | WP_025050127.1 | -
IMP cyclohydrolase | H2O + IMP <-> 5-Formamido-1-(5-phospho-D-ribosyl)imidazole-4-carboxamide | cytosol | 3.5.4.10 | WP_025050127.1 | -
Phosphoribosylglycinamide formyltransferase | 10-Formyltetrahydrofolate + N1-(5-Phospho-D-ribosyl)glycinamide <-> N2-Formyl-N1-(5-phospho-D-ribosyl)glycinamide + H+ + 5,6,7,8-Tetrahydrofolate | cytosol | 2.1.2.2 | WP_025053122.1 | -
Phosphoribosylformylglycinamidine synthase | ATP + N2-Formyl-N1-(5-phospho-D-ribosyl)glycinamide + L-Glutamine + H2O -> ADP + 2-(Formamido)-N1-(5-phospho-D-ribosyl)acetamidine + L-Glutamate + H+ + Phosphate | cytosol | 6.3.5.3 | WP_025053241.1 | -
Phosphoribosylaminoimidazole synthase | ATP + 2-(Formamido)-N1-(5-phospho-D-ribosyl)acetamidine -> ADP + 5-amino-1-(5-phospho-D-ribosyl)imidazole + 2 H+ + Phosphate | cytosol | 6.3.3.1 | WP_037971410.1 | -
Aspartate carbamoyltransferase | L-Aspartate + Carbamoyl phosphate -> N-Carbamoyl-L-aspartate + H+ + Phosphate | cytosol | 2.1.3.2 | WP_025050613.1 | -
Dihydroorotase | (S)-Dihydroorotate + H2O <-> N-Carbamoyl-L-aspartate + H+ | cytosol | 3.5.2.3 | WP_025050610.1 or WP_025053252.1 | -
CTP synthase (glutamine) | ATP + L-Glutamine + H2O + UTP -> ADP + CTP + L-Glutamate + 2 H+ + Phosphate | cytosol | 6.3.4.2 | WP_025053508.1 | -
Dihydoorotic acid dehydrogenase (quinone8) | (S)-Dihydroorotate + Ubiquinone-8 -> Orotate + Ubiquinol-8 | cytosol | - | - | -
Orotate phosphoribosyltransferase | Orotidine 5'-phosphate + Diphosphate <-> Orotate + 5-Phospho-alpha-D-ribose 1-diphosphate | cytosol | 2.4.2.10 | WP_025053253.1 | -
Glutamine phosphoribosyldiphosphate amidotransferase | L-Glutamine + H2O + 5-Phospho-alpha-D-ribose 1-diphosphate -> L-Glutamate + Diphosphate + 5-Phospho-beta-D-ribosylamine | cytosol | 2.4.2.14 | WP_025053262.1 | -
Phosphoribosylglycinamide synthase | ATP + Glycine + 5-Phospho-beta-D-ribosylamine <-> ADP + N1-(5-Phospho-D-ribosyl)glycinamide + H+ + Phosphate | cytosol | 6.3.4.13 | WP_025053447.1 or WP_037971410.1 | -
IMP dehydrogenase | H2O + IMP + NAD+ -> H+ + NADH + Xanthosine 5'-phosphate | cytosol | 1.1.1.205 | WP_025052723.1 or WP_025052942.1 | -
GMP synthase | ATP + Ammonium + Xanthosine 5'-phosphate -> AMP + GMP + 2 H+ + Diphosphate | cytosol | 6.3.5.2 | WP_025050920.1 | -
GMP synthase | ATP + L-Glutamine + H2O + Xanthosine 5'-phosphate -> AMP + L-Glutamate + GMP + 2 H+ + Diphosphate | cytosol | 6.3.5.2 | WP_025050920.1 or WP_025052878.1 | -
Orotidine-5'-phosphate decarboxylase | H+ + Orotidine 5'-phosphate -> CO2 + UMP | cytosol | 4.1.1.23 | WP_025050080.1 | -
Phosphoribosylaminoimidazolesuccinocarboxamide synthase | 5-amino-1-(5-phospho-D-ribosyl)imidazole-4-carboxylate + L-Aspartate + ATP -> (S)-2-[5-Amino-1-(5-phospho-D-ribosyl)imidazole-4-carboxamido]succinate + ADP + H+ + Phosphate | cytosol | 6.3.2.6 | WP_025053109.1 | -

Genes: WP_025052572.1, WP_025053502.1, WP_025050127.1, WP_025050613.1, WP_025053508.1, WP_025050610.1, WP_025053252.1, WP_025053122.1, WP_025053262.1, WP_025050920.1, WP_025052878.1, WP_025052723.1, WP_025052942.1, WP_025050080.1, WP_025053253.1, WP_025053447.1, WP_037971410.1, WP_025053109.1, WP_025053241.1